Organism: Seohaeicola zhoushanensis. Proteins placed by automatic annotation (unreviewed entries).

Member: 4-hydroxybenzoate polyprenyltransferase (EC 2.5.1.39). Genes: ubiA (GCM10017056_06760, A0A8J3GU25)
  all-trans-octaprenyl diphosphate + 4-hydroxybenzoate = 4-hydroxy-3-(all-trans-octaprenyl)benzoate + diphosphate [RHEA:27782]
Member: 2-methoxy-6-polyprenyl-1,4-benzoquinol methylase (EC 2.1.1.201); demethylmenaquinone methyltransferase (EC 2.1.1.163). Genes: ubiE (GCM10017056_36420, A0A8J3GZ87)
  a 2-methoxy-6-(all-trans-polyprenyl)benzene-1,4-diol + S-adenosyl-L-methionine = a 5-methoxy-2-methyl-3-(all-trans-polyprenyl)benzene-1,4-diol + S-adenosyl-L-homocysteine + H(+) [RHEA:28286]
  a 2-demethylmenaquinol + S-adenosyl-L-methionine = a menaquinol + S-adenosyl-L-homocysteine + H(+) [RHEA:42640]
Member: 3-demethylubiquinol 3-O-methyltransferase (EC 2.1.1.64); 2-polyprenyl-6-hydroxyphenol methylase (EC 2.1.1.222). Genes: ubiG (GCM10017056_04230, A0A8J3GUK9)
  a 3-demethylubiquinol + S-adenosyl-L-methionine = a ubiquinol + S-adenosyl-L-homocysteine + H(+) [RHEA:44380]
  a 3-(all-trans-polyprenyl)benzene-1,2-diol + S-adenosyl-L-methionine = a 2-methoxy-6-(all-trans-polyprenyl)phenol + S-adenosyl-L-homocysteine + H(+) [RHEA:31411]
Other members. Genes: GCM10017056_02060 (A0A8J3GTQ5), aarF (GCM10017056_36410, A0A8J3H058), GCM10017056_29150 (A0A8J3M7Z9)

Pathway: ubiquinone biosynthesis (cofactor biosynthesis) in Seohaeicola zhoushanensis.
